Pathway: Glyoxylate and dicarboxylate metabolism - Sutterella megalosphaeroides
KEGG pathway sutt00630
Organism: Sutterella megalosphaeroides (Prokaryotes > Bacteria > Betaproteobacteria > Sutterella)
Projected from a reference pathway through KEGG orthologs, so not all of it need apply to this organism.
Class: Metabolism > Carbohydrate metabolism

## Reactions
- 2-Phosphoglycolate => Glycolate. 2-Phosphoglycolate + H2O <=> Glycolate + Orthophosphate (R01334, EC 3.1.3.18). Catalysed by phosphoglycolate phosphatase: gph (SUTMEG_03470), SUTMEG_06460.
- Glycine => L-Serine. 5,10-Methylenetetrahydrofolate + Glycine + H2O <=> Tetrahydrofolate + L-Serine (R00945, EC 2.1.2.1). Catalysed by glycine hydroxymethyltransferase: glyA1 (SUTMEG_03680).
- Acetyl-CoA + Oxaloacetate <=> Citrate. Citrate + CoA <=> Acetyl-CoA + H2O + Oxaloacetate (R00351, EC 2.3.3.1). Catalysed by citrate synthase: gltA (SUTMEG_18360).
- (S)-Malate <=> Oxaloacetate. (S)-Malate + NAD+ <=> Oxaloacetate + NADH + H+ (R00342, EC 1.1.1.37). Catalysed by malate dehydrogenase: mdh_2 (SUTMEG_18370), mdh_1 (SUTMEG_16530).
- Formate <=> CO2. Formate + NAD+ <=> H+ + CO2 + NADH (R00519, EC 1.17.1.9). Catalysed by formate dehydrogenase subunit gamma: SUTMEG_01470, SUTMEG_06590.
- (R,R)-Tartaric acid <=> Oxaloacetate. (R,R)-Tartaric acid <=> Oxaloacetate + H2O (R00339, EC 4.2.1.32). Catalysed by L(+)-tartrate dehydratase alpha subunit: ttdA (SUTMEG_16500); L(+)-tartrate dehydratase beta subunit: ttdB (SUTMEG_16510).
- N-Formylderivatives => Formate. L-Formylkynurenine + H2O <=> Formate + L-Kynurenine (R01959, EC 3.5.1.9). Catalysed by arylformamidase: kynB (SUTMEG_20560).

## Compounds on the reference map, across all species
Oxygen; CO2; Ammonia; Pyruvate; Acetyl-CoA; L-Glutamate; 2-Oxoglutarate; Hydrogen peroxide; Acetate; Oxaloacetate; Glycine; Succinate; Glyoxylate; Formate; L-Glutamine; L-Serine; Succinyl-CoA; Propanoyl-CoA; Glycerone phosphate; Butanoyl-CoA; (S)-Malate; Citrate; Glycolate; Hydroxypyruvate; 3-Phospho-D-glycerate; Oxalate; D-Glycerate; Glycolaldehyde; Isocitrate; Oxalyl-CoA; Acetoacetyl-CoA; cis-Aconitate; meso-Tartaric acid; 2-Phospho-D-glycerate; (S)-Methylmalonyl-CoA; Formyl-CoA; Crotonoyl-CoA; Pentanoyl-CoA; (R,R)-Tartaric acid; Dihydroxyfumarate; 2-Phosphoglycolate; 4-Hydroxy-2-oxoglutarate; 2-Hydroxy-3-oxopropanoate; D-Ribulose 1,5-bisphosphate; (R)-Methylmalonyl-CoA; Ethylene glycol; Mesaconate; 3-Ethylmalate; 3-Oxalomalate; 3-Propylmalate; Formyl phosphate; 2-Hydroxy-3-oxoadipate; 2-Hydroxy-3-oxosuccinate; trans-2,3-Epoxysuccinate; (R)-3-Hydroxybutanoyl-CoA; L-threo-3-Methylaspartate; L-Malyl-CoA; L-erythro-3-Methylmalyl-CoA; 2-Methylfumaryl-CoA; N-Formylderivatives; (2S)-Ethylmalonyl-CoA; (2S)-Methylsuccinyl-CoA; (2R)-Ethylmalonyl-CoA; D-Ribulose 1-phosphate

## Related pathways
- Glycolysis / Gluconeogenesis; Citrate cycle (TCA cycle); Pentose phosphate pathway; Fatty acid degradation; Purine metabolism; Alanine, aspartate and glutamate metabolism; Glycine, serine and threonine metabolism; Pyruvate metabolism; Carbon fixation by Calvin cycle; Vitamin B6 metabolism; Nitrogen metabolism
